PpGpp biosynthesis in Nocardia flavorosea

Class: Purine metabolism. Proteins placed by automatic annotation (unreviewed entries).

Sub-pathway: ppGpp from GTP
Step 1 of 2: GTP diphosphokinase (EC 2.7.6.5). Genes: HGA15_33140 (A0A846YTR4)
  GTP + ATP = guanosine 3'-diphosphate 5'-triphosphate + AMP [RHEA:22088]
